iYLI647 (YeastsModels): Phospholipid Biosynthesis
Organism: Yarrowia lipolytica CLIB122
35 reactions and 25 genes.

1. Choline kinase (CHOLK), EC 2.7.1.32
   ATP + Choline → H + ADP + Choline_phosphate  (cytoplasm)
   Genes: YALI0E16907g

2. choline phosphate cytididyltransferase (CHLPCTD), EC 2.7.7.15
   H + Choline_phosphate + CTP → Diphosphate + CDPcholine  (cytoplasm)
   Genes: YALI0D18271g

3. diacylglycerol cholinephosphotransferase yeast specific (DAGCPT_SC)
   CDPcholine + 0.01 1 2 Diacylglycerol yeast specific → H + CMP + 0.01 Phosphatidylcholine yeast specific  (cytoplasm)
   Genes: YALI0C10989g

4. CDP Diacylglycerol synthetase yeast specific mitochondrial (DASYNm_SC)
   H + CTP + 0.01 Phosphatidate yeast specific ⇌ Diphosphate + 0.01 CDPdiacylglycerol yeast specific  (mitochondrion)
   Genes: YALI0E14443g

5. CDP diacylglycerol serine O phosphatidyltransferae yeast specific mitochondrial (CDPDGPm_SC)
   0.01 CDPdiacylglycerol yeast specific + Glycerol 3 phosphate ⇌ H + CMP + 0.01 Phosphatidylglycerophosphate yeast specific  (mitochondrion)
   Genes: YALI0E14102g

6. phosphatidylglycerol phosphate phosphatase A yeast specific mitochondrial (PGPPAm_SC)
   H2O + 0.01 Phosphatidylglycerophosphate yeast specific → Phosphate + 0.01 Phosphatidylglycerol yeast specific  (mitochondrion)

7. cardiolipin synthase yeast specific mitochondrial (CLPNSm_SC)
   0.01 CDPdiacylglycerol yeast specific + 0.01 Phosphatidylglycerol yeast specific → H + CMP + 0.01 Cardiolipin yeast specific  (mitochondrion)
   Genes: YALI0F23837g

8. phosphatidylserine synthase yeast specific mitochondrial (PSERSm_SC)
   0.01 CDPdiacylglycerol yeast specific + L_Serine ⇌ H + CMP + 0.01 phosphatidylserine yeast specific  (mitochondrion)
   Genes: YALI0D08514g

9. phosphatidylserine decarboxylase yeast specific mitochondrial (PSERDm_SC)
   H + 0.01 phosphatidylserine yeast specific → CO2 + 0.01 phosphatidylethanolamine yeast specific  (mitochondrion)
   Genes: (YALI0D03480g) or (YALI0D21604g)

10. Ethanolamine kinase (ETHAK), EC 2.7.1.82
   ATP + Ethanolamine → H + ADP + Ethanolamine_phosphate  (cytoplasm)
   Genes: YALI0B09515g

11. phosphoethanolamine cytidyltransferase (PETHCT), EC 2.7.7.14
   H + CTP + Ethanolamine_phosphate → Diphosphate + CDPethanolamine  (cytoplasm)
   Genes: YALI0C06303g

12. Ethanolaminephosphotransferase yeast specific (ETHAPT_SC)
   0.01 1 2 Diacylglycerol yeast specific + CDPethanolamine ⇌ H + CMP + 0.01 phosphatidylethanolamine yeast specific  (cytoplasm)

13. phosphatidylethanolamine N methyltransferase yeast specific (PETOHM_SC)
   S Adenosyl L methionine + 0.01 phosphatidylethanolamine yeast specific → H + S Adenosyl L homocysteine + 0.01 Phosphatidyl N methylethanolamine yeast specific  (cytoplasm)
   Genes: YALI0E06061g

14. methylene fatty acyl phospholipid synthase yeast specific (MFAPS_SC)
   S Adenosyl L methionine + 0.01 Phosphatidyl N methylethanolamine yeast specific → H + S Adenosyl L homocysteine + 0.01 Phosphatidyl N dimethylethanolamine  (cytoplasm)
   Genes: YALI0E12441g

15. Phosphatidyl N methylethanolamine N methyltransferase yeast specific (PMETM_SC)
   S Adenosyl L methionine + 0.01 Phosphatidyl N dimethylethanolamine → H + S Adenosyl L homocysteine + 0.01 Phosphatidylcholine yeast specific  (cytoplasm)
   Genes: YALI0E12441g

16. glycerol 3 phosphate acyltransferase glycerone phosphate yeast specific (GAT2_SC)
   0.27 Palmitoyl CoA n C160CoA + 0.17 Hexadecenoyl CoA n C161CoA + 0.05 Stearoyl CoA n C180CoA + 0.24 Octadecenoyl CoA n C181CoA + 0.09 Octadecynoyl CoA n C182CoA + 0.02 Decanoyl CoA n C100CoA + 0.06 Dodecanoyl CoA n C120CoA + 0.1 Tetradecanoyl CoA n C140CoA + Dihydroxyacetone_phosphate → Coenzyme_A + 0.01 1 Acyl glycerone 3 phosphate yeast specific  (cytoplasm)

17. acyldihydroxyacetonephosphate reductase yeast specific (ADHAPR_SC)
   H + Nicotinamide adenine dinucleotide phosphate reduced + 0.01 1 Acyl glycerone 3 phosphate yeast specific → NADP+ + 0.01 1 Acyl sn glycerol 3 phosphate  (cytoplasm)
   Genes: YALI0C00209g

18. 1 Acyl glycerol 3 phosphate acyltransferase yeast specific (AGAT_SC)
   0.01 1 Acyl sn glycerol 3 phosphate + 0.27 Palmitoyl CoA n C160CoA + 0.17 Hexadecenoyl CoA n C161CoA + 0.05 Stearoyl CoA n C180CoA + 0.24 Octadecenoyl CoA n C181CoA + 0.09 Octadecynoyl CoA n C182CoA + 0.02 Decanoyl CoA n C100CoA + 0.06 Dodecanoyl CoA n C120CoA + 0.1 Tetradecanoyl CoA n C140CoA → Coenzyme_A + 0.01 Phosphatidate yeast specific  (cytoplasm)
   Genes: YALI0E18964g

19. diacylglycerol pyrophosphate phosphatase yeast specific (DAGPYP_SC)
   H2O + 0.01 Phosphatidate yeast specific → Phosphate + 0.01 1 2 Diacylglycerol yeast specific  (cytoplasm)
   Genes: (YALI0B14531g) or (YALI0D27016g)

20. CDP Diacylglycerol synthetase yeast specific (DASYN_SC)
   H + 0.01 Phosphatidate yeast specific + CTP ⇌ Diphosphate + 0.01 CDPdiacylglycerol yeast specific  (cytoplasm)
   Genes: YALI0E14443g

21. phosphatidylinositol synthase yeast specific (PINOS_SC)
   myo + 0.01 CDPdiacylglycerol yeast specific → H + CMP + 0.01 phosphatidyl 1D myo inositol yeast specific  (cytoplasm)
   Genes: YALI0F20328g

22. 1 phosphatidylinositol 3 kinase yeast specific (PIN3K_SC)
   ATP + 0.01 phosphatidyl 1D myo inositol yeast specific → H + ADP + 0.01 phosphatidyl 1D myo 3 inositol yeast specific  (cytoplasm)
   Genes: YALI0F09559g

23. phosphatidylinositol 3 phosphate 4 kinase yeast specific (PI3P4K_SC)
   ATP + 0.01 phosphatidyl 1D myo 3 inositol yeast specific → H + ADP + 0.01 phosphatidyl 1D myo inositol 3 4 bisphosphate yeast specific  (cytoplasm)

24. phosphatidylinositol 4 kinase yeast specific (PIN4K_SC)
   ATP + 0.01 phosphatidyl 1D myo inositol yeast specific → H + ADP + 0.01 phosphatidyl 1D myo 4 inositol yeast specific  (cytoplasm)
   Genes: (YALI0B02376g) or (YALI0E28153g)

25. phosphatidylinositol 4 phosphate 5 kinase yeast specfic (PI4P5K_SC)
   ATP + 0.01 phosphatidyl 1D myo 4 inositol yeast specific → H + ADP + 0.01 1 Phosphatidyl D myo inositol 4 5 bisphosphate yeast specific  (cytoplasm)
   Genes: YALI0F23573g

26. 1 phosphatidylinositol 4 5 bisphosphate phosphodiesterase yeast specific (PI45BPP_SC)
   H2O + 0.01 1 Phosphatidyl D myo inositol 4 5 bisphosphate yeast specific → H + 0.01 1 2 Diacylglycerol yeast specific + 1D myo Inositol 1 4 5 trisphosphate  (cytoplasm)
   Genes: YALI0C04180g

27. phosphatidylserine synthase yeast specific (PSERS_SC)
   L_Serine + 0.01 CDPdiacylglycerol yeast specific ⇌ H + CMP + 0.01 phosphatidylserine yeast specific  (cytoplasm)
   Genes: YALI0D08514g

28. phosphatidate kinase yeast specific (PAK_SC)
   ATP + 0.01 Phosphatidate yeast specific → ADP + 0.01 diacylglycerol pyrophosphate yeast specific  (cytoplasm)

29. lipid phosphate phosphatase yeast specific (LPP_SC)
   H2O + 0.01 diacylglycerol pyrophosphate yeast specific → H + Phosphate + 0.01 Phosphatidate yeast specific  (cytoplasm)
   Genes: YALI0B14531g

30. glycerol 3 phosphate acyltransferase glycerol 3 phosphate yeast specific (GAT1_SC)
   0.27 Palmitoyl CoA n C160CoA + 0.17 Hexadecenoyl CoA n C161CoA + 0.05 Stearoyl CoA n C180CoA + 0.24 Octadecenoyl CoA n C181CoA + 0.09 Octadecynoyl CoA n C182CoA + 0.02 Decanoyl CoA n C100CoA + 0.06 Dodecanoyl CoA n C120CoA + 0.1 Tetradecanoyl CoA n C140CoA + Glycerol 3 phosphate → Coenzyme_A + 0.01 1 Acyl sn glycerol 3 phosphate  (cytoplasm)

31. myo Inositol 1 phosphate synthase (MI1PS), EC 5.5.1.4
   D Glucose 6 phosphate → 1D myo Inositol 1 phosphate  (cytoplasm)
   Genes: YALI0B04312g

32. myo inositol 1 phosphatase (MI1PP), EC 3.1.3.25
   H2O + 1D myo Inositol 1 phosphate → Phosphate + myo  (cytoplasm)
   Genes: YALI0D04378g

33. phosphatidylinositol 4 kinase nuclear yeast specifc (PIN4Kn_SC)
   ATP + 0.01 phosphatidyl 1D myo inositol yeast specific → H + ADP + 0.01 phosphatidyl 1D myo 4 inositol yeast specific  (nucleus)
   Genes: (YALI0B02376g) or (YALI0E28153g)

34. phosphatidylserine decarboxylase yeast specific Golgi (PSERDg_SC)
   H + 0.01 phosphatidylserine yeast specific → CO2 + 0.01 phosphatidylethanolamine yeast specific  (Golgi)
   Genes: (YALI0D03480g) or (YALI0D21604g)

35. phosphatidylserine decarboxylase yeast specific vacuolar (PSERDv_SC)
   H + 0.01 phosphatidylserine yeast specific → CO2 + 0.01 phosphatidylethanolamine yeast specific  (vacuole)
   Genes: (YALI0D03480g) or (YALI0D21604g)